# Aldosterone-regulated sodium reabsorption - Leopardus geoffroyi (Geoffroy's cat)
KEGG pathway lgf04960
Organism: Leopardus geoffroyi (Geoffroy's cat) (Eukaryotes > Animals > Mammals > Carnivora)
Projected from a reference pathway through KEGG orthologs, so not all of it need apply to this organism.
Class: Organismal Systems > Excretory system

Interactions and regulation (reference wiring, genes placed by orthology)
  Cortisol activates NR3C2.
  NR3C2 induces expression of SCNN1A/SCNN1B/SCNN1G, SGK1, KRAS, FXYD4/123604576 [FXYD4] and ATP1A3 group (ATP1A3, ATP1A4, ATP1A2, ATP1A1, ATP1B1, ATP1B4, ATP1B2, ATP1B3, 123600722 [FXYD2]).
  SGK1 activates KCNJ1.
  SGK1 inhibits NEDD4L by phosphorylation.
  NEDD4L ubiquitinates SCNN1A/SCNN1B/SCNN1G.
  KRAS indirectly activates PIK3R1 group (PIK3R1, PIK3R2, PIK3CD, PIK3CA, PIK3CB, 123597809 [PIK3R1_2_3]).
  PIK3R1 group activates Phosphatidylinositol-3,4,5-trisphosphate.
  Phosphatidylinositol-3,4,5-trisphosphate activates PDPK1.
  PDPK1 activates SGK1 by phosphorylation.
  Aldosterone activates NR3C2.
  SFN binds NEDD4L.
  INS activates INSR.
  INSR activates IRS1.
  IRS1 activates PIK3R1 group.
  IGF1 activates INSR.

Genes
  HSD11B2 (123579312): corticosteroid 11-beta-dehydrogenase isozyme 2 [K00071; EC 1.1.1.-]
  PIK3CD (123599786): phosphatidylinositol-4,5-bisphosphate 3-kinase catalytic subunit alpha/beta/delta [K00922; EC 2.7.1.153]
  PIK3CA (123611221): phosphatidylinositol-4,5-bisphosphate 3-kinase catalytic subunit alpha/beta/delta [K00922; EC 2.7.1.153]
  PIK3CB (123611503): phosphatidylinositol-4,5-bisphosphate 3-kinase catalytic subunit alpha/beta/delta [K00922; EC 2.7.1.153]
  123600722: sodium/potassium-transporting ATPase subunit gamma (FXYD domain-containing ion transport regulator 2) [K01538]
  ATP1A3 (123578865): sodium/potassium-transporting ATPase subunit alpha [K01539; EC 7.2.2.13]
  ATP1A4 (123586162): sodium/potassium-transporting ATPase subunit alpha [K01539; EC 7.2.2.13]
  ATP1A2 (123586163): sodium/potassium-transporting ATPase subunit alpha [K01539; EC 7.2.2.13]
  ATP1A1 (123598524): sodium/potassium-transporting ATPase subunit alpha [K01539; EC 7.2.2.13]
  ATP1B1 (123585155): (RefSeq) sodium\/potassium-transporting ATPase subunit beta-1 [K01540]
  ATP1B4 (123595066): (RefSeq) protein ATP1B4 isoform X1 [K01540]
  ATP1B2 (123604342): (RefSeq) sodium\/potassium-transporting ATPase subunit beta-2 isoform X1 [K01540]
  ATP1B3 (123611474): (RefSeq) sodium\/potassium-transporting ATPase subunit beta-3 [K01540]
  123597809: phosphoinositide-3-kinase regulatory subunit alpha/beta/delta [K02649]
  PIK3R1 (123606583): phosphoinositide-3-kinase regulatory subunit alpha/beta/delta [K02649]
  PIK3R2 (123607407): phosphoinositide-3-kinase regulatory subunit alpha/beta/delta [K02649]
  PRKCA (123603949): classical protein kinase C alpha type [K02677; EC 2.7.11.13]
  MAPK1 (123587689): mitogen-activated protein kinase 1/3 [K04371; EC 2.7.11.24]
  MAPK3 (123589819): mitogen-activated protein kinase 1/3 [K04371; EC 2.7.11.24]
  INS (123602754): insulin [K04526]
  INSR (123607347): (RefSeq) insulin receptor isoform X1 [K04527; EC 2.7.10.1]
  SCNN1A (123592171): amiloride-sensitive sodium channel subunit alpha [K04824]
  SCNN1B (123589483): amiloride-sensitive sodium channel subunit beta [K04825]
  SCNN1G (123589482): amiloride-sensitive sodium channel subunit gamma [K04827]
  KCNJ1 (123600926): potassium inwardly-rectifying channel subfamily J member 1 [K04995]
  IGF1 (123590772): insulin-like growth factor 1 [K05459]
  PDPK1 (123589772): 3-phosphoinositide dependent protein kinase-1 [K06276; EC 2.7.11.1]
  SFN (123597428): stratifin [K06644]
  KRAS (123591324): GTPase KRas [K07827]
  NR3C2 (123591619): mineralocorticoid receptor [K08555]
  SGK1 (123609040): serum/glucocorticoid-regulated kinase 1 [K13302; EC 2.7.11.1]
  NEDD4L (123587803): E3 ubiquitin-protein ligase NEDD4-like [K13305; EC 2.3.2.26]
  NHERF2 (123589589): sodium/hydrogen exchange regulatory cofactor NHE-RF2 [K13358]
  FXYD4 (123576783): FXYD domain containing ion transport regulator 4 [K13359]
  123604576: FXYD domain containing ion transport regulator 4 [K13359]
  IRS1 (123599558): insulin receptor substrate 1 [K16172]
  PRKCB (123589468): classical protein kinase C beta type [K19662; EC 2.7.11.13]
  PRKCG (123578626): classical protein kinase C gamma type [K19663; EC 2.7.11.13]
